A KEGG organism pathway
Organism: Streptomyces globisporus (Prokaryotes > Bacteria > Actinomycetota > Streptomyces)
Derived from the reference map by orthology, which does not show that the pathway is active here.

## Genes
* WQO_30595: carnitine dehydratase [K01796; EC 5.1.99.4]
* WQO_01910: acyl-CoA oxidase [K00232; EC 1.3.3.6]
* WQO_03000: acyl-CoA oxidase [K00232; EC 1.3.3.6]
* WQO_01110: acyl-CoA synthetase [K01897; EC 6.2.1.3]
* WQO_06255: acyl-CoA synthetase [K01897; EC 6.2.1.3]
* WQO_08455: long-chain fatty acid--CoA ligase [K01897; EC 6.2.1.3]
* WQO_10570: AMP-dependent synthetase [K01897; EC 6.2.1.3]
* WQO_14435: long-chain fatty acid--CoA ligase [K01897; EC 6.2.1.3]
* WQO_29785: long-chain fatty acid--CoA ligase [K01897; EC 6.2.1.3]
* WQO_23810: NADH pyrophosphatase [K03426; EC 3.6.1.22]
* WQO_00705: FAD-linked oxidase [K00803; EC 2.5.1.26]
* WQO_30645: amino acid oxidase [K00273; EC 1.4.3.3]
* WQO_29195: isocitrate dehydrogenase [K00031; EC 1.1.1.42]
* WQO_11755: hydroxymethylglutaryl-CoA lyase [K01640; EC 4.1.3.4]
* WQO_23930: catalase [K03781; EC 1.11.1.6]
* WQO_25685: catalase [K03781; EC 1.11.1.6]
* WQO_28655: catalase [K03781; EC 1.11.1.6]
* WQO_09580: superoxide dismutase [K04565; EC 1.15.1.1]
* WQO_10945: superoxide dismutase [K04564; EC 1.15.1.1]

The pathway described above: Peroxisome - Streptomyces globisporus
KEGG pathway sgb04146
Class: Cellular Processes > Transport and catabolism
